Organism: Homo sapiens

Components:
1. LRP4 (Low-density lipoprotein receptor-related protein 4, UniProt O75096)
2. LDLR (Low-density lipoprotein receptor, UniProt P01130)
3. LRPAP1 (Alpha-2-macroglobulin receptor-associated protein, UniProt P30533)
4. FBN1 (Fibrillin-1, UniProt P35555)
5. GDF10 (Growth/differentiation factor 10, UniProt P55107)
6. VLDLR (Very low-density lipoprotein receptor, UniProt P98155)
7. LRP2 (Low-density lipoprotein receptor-related protein 2, UniProt P98164)
8. LRP1 (Prolow-density lipoprotein receptor-related protein 1, UniProt Q07954)
9. LRP8 (Low-density lipoprotein receptor-related protein 8, UniProt Q14114)
10. ZFP41 (Zinc finger protein 41 homolog, UniProt Q8N8Y5)
11. ST8SIA2 (Alpha-2,8-sialyltransferase 8B, UniProt Q92186)
12. LRP1B (Low-density lipoprotein receptor-related protein 1B, UniProt Q9NZR2)

hu.MAP: huMAP3_10712.1
Evidence: machine learning method evidence used in automatic assertion (ECO:0008004)

Complex: Predicted complex FBN1-GDF10-LDLR-LRP1 and others
Complex Portal accession: CPX-24005